Organism: Prasinoderma coloniale
Source: MapMan bin assignment (PLAZA 5.0)

Genes assigned to this bin (1):
- PRCOL_00003636

MapMan bin: Protein biosynthesis > ribosome biogenesis > small ribosomal subunit (SSU) > SSU processome > pre-40S ribosomal subunit nuclear assembly > assembly factor (ENP1)
Identifier: 17.1.3.2.1.5
Parent bin: Protein biosynthesis > ribosome biogenesis > small ribosomal subunit (SSU) > SSU processome > pre-40S ribosomal subunit nuclear assembly
